Organism: Gluconobacter roseus NBRC 3990. Proteins placed by automatic annotation (unreviewed entries).

Member: anhydro-N-acetylmuramic acid kinase (EC 2.7.1.170). Genes: anmK (GRO01_24190, A0A4Y3M8I8)
  1,6-anhydro-N-acetyl-beta-muramate + ATP + H2O = N-acetyl-D-muramate 6-phosphate + ADP + H(+) [RHEA:24952]

Pathway: peptidoglycan recycling (cell wall biogenesis) in Gluconobacter roseus NBRC 3990.
